RNA biosynthesis > organelle machinery > transcriptional regulation > basal transcription factor (Sigma)
Eucalyptus grandis, MapMan bin assignment (PLAZA 5.0)

Identifier: 15.6.2.1
Parent bin: RNA biosynthesis > organelle machinery > transcriptional regulation

Genes assigned to this bin (5):
LOC104450632, LOC104425077, LOC104436273, LOC104415229, LOC104441287
